O-Antigen nucleotide sugar biosynthesis - Nocardia gipuzkoensis
KEGG pathway ngp00541
Organism: Nocardia gipuzkoensis (Prokaryotes > Bacteria > Actinomycetota > Nocardia)
Projected from a reference pathway through KEGG orthologs, so not all of it need apply to this organism.
Class: Metabolism > Glycan biosynthesis and metabolism

The O-antigen is a repetitive glycan polymer with a repeat unit of two to six sugar residues, and comprises the outermost and immunogenic domain of the lipopolysaccharide (map00540). Most of the sugar residues are derived from nucleotide sugars and the genes for their biosynthesis seem to be well conserved among Gram-negative bacterial species. They include UDP-sugars synthesized from Glc-1P via UDP-Glc or from GlcNAc-1P via UDP-GlcNAc, GDP-sugars synthesized from Fru-6P via GDP-Man, and dTDP-sugars and CDP-sugars synthesized from Glc-1P via dTDP-Glc and CDP-Glc, respectively. CMP-sugars are also synthesized from UDP-GlcNAc. The O-antigen nucleotide sugar biosynthesis genes often form gene clusters with glycosyltransferase genes and other processing genes such as for translocation and polymerization.

## dTDP-L-Rha biosynthesis, Glc-1P => dTDP-L-Rha (module M00793, complete in this genome)
1. D-Glucose 1-phosphate => dTDP-glucose. dTTP + D-Glucose 1-phosphate <=> Diphosphate + dTDP-glucose (R02328, EC 2.7.7.24). Catalysed by glucose-1-phosphate thymidylyltransferase: rfbA (LTT66_13725).
2. dTDP-glucose => dTDP-4-oxo-6-deoxy-D-glucose. dTDP-glucose <=> dTDP-4-oxo-6-deoxy-D-glucose + H2O (R06513, EC 4.2.1.46). Catalysed by dTDP-glucose 4,6-dehydratase: rfbB (LTT66_13740).
3. dTDP-4-oxo-6-deoxy-D-glucose <=> dTDP-4-dehydro-beta-L-rhamnose (R06514, EC 5.1.3.13). Catalysed by dTDP-4-dehydrorhamnose 3,5-epimerase: LTT66_13720.
4. dTDP-4-dehydro-beta-L-rhamnose => dTDP-L-rhamnose. dTDP-L-rhamnose + NADP+ <=> dTDP-4-dehydro-beta-L-rhamnose + NADPH + H+ (R02777, EC 1.1.1.133). Catalysed by dTDP-4-dehydrorhamnose reductase: rfbD (LTT66_19685).

## Further reactions
- UDP-glucose => UDP-glucuronate. UDP-glucose + H2O + 2 NAD+ <=> UDP-glucuronate + 2 NADH + 2 H+ (R00286, EC 1.1.1.22). Catalysed by UDPglucose 6-dehydrogenase: LTT66_10310, LTT66_12120.
- dTDP-4-oxo-6-deoxy-D-glucose => dTDP-4-amino-4,6-dideoxy-D-galactose. dTDP-4-amino-4,6-dideoxy-D-galactose + 2-Oxoglutarate <=> dTDP-4-oxo-6-deoxy-D-glucose + L-Glutamate (R04438, EC 2.6.1.59). Catalysed by dTDP-4-amino-4,6-dideoxygalactose transaminase: rffA (LTT66_01290).
- GDP-mannose => GDP-4-dehydro-6-deoxy-D-mannose. GDP-mannose <=> GDP-4-dehydro-6-deoxy-D-mannose + H2O (R00888, EC 4.2.1.47). Catalysed by GDPmannose 4,6-dehydratase: gmd (LTT66_33285), LTT66_33295.
- D-Glucose 1-phosphate <=> UDP-glucose. UTP + D-Glucose 1-phosphate <=> Diphosphate + UDP-glucose (R00289, EC 2.7.7.9). Catalysed by UTP--glucose-1-phosphate uridylyltransferase: LTT66_02345, LTT66_17440.
- N-Acetyl-alpha-D-glucosamine 1-phosphate => UDP-N-acetyl-alpha-D-glucosamine. UTP + N-Acetyl-alpha-D-glucosamine 1-phosphate <=> Diphosphate + UDP-N-acetyl-alpha-D-glucosamine (R00416, EC 2.7.7.23). Catalysed by bifunctional UDP-N-acetylglucosamine pyrophosphorylase / glucosamine-1-phosphate N-acetyltransferase: glmU (LTT66_17735).

## Other genes on the map
- galE (LTT66_24575): UDP-glucose 4-epimerase GalE [K01784; EC 5.1.3.2]
- galE (LTT66_33090): UDP-glucose 4-epimerase GalE [K01784; EC 5.1.3.2]
- galE (LTT66_33165): UDP-glucose 4-epimerase GalE [K01784; EC 5.1.3.2]
- LTT66_07890: NAD-dependent epimerase/dehydratase family protein [K01784; EC 5.1.3.2]
- LTT66_08815: NAD-dependent epimerase/dehydratase family protein [K01784; EC 5.1.3.2]
- glf (LTT66_13510): UDP-galactopyranose mutase [K01854; EC 5.4.99.9]
- manA (LTT66_19740): mannose-6-phosphate isomerase, class I [K01809; EC 5.3.1.8]
- LTT66_06675: phospho-sugar mutase [K01840; EC 5.4.2.8]
- LTT66_19750: phosphomannomutase/phosphoglucomutase [K01840; EC 5.4.2.8]

## Compounds on the reference map, across all species
UDP-glucose; UDP-N-acetyl-alpha-D-glucosamine; UDP-alpha-D-galactose; D-Fructose 6-phosphate; GDP-mannose; D-Glucose 1-phosphate; CMP-N-acetylneuraminate; UDP-glucuronate; UDP-N-acetyl-D-galactosamine; N-Acetylneuraminate; D-Mannose 6-phosphate; GDP-L-fucose; CDP-glucose; UDP-D-galacturonate; D-Mannose 1-phosphate; N-Acetyl-D-mannosamine; dTDP-4-dehydro-beta-L-rhamnose; dTDP-glucose; UDP-N-acetyl-D-mannosamine; CDP-4-dehydro-6-deoxy-D-glucose; GDP-4-dehydro-6-deoxy-D-mannose; CDP-abequose; UDP-L-iduronate; GDP-6-deoxy-D-talose; GDP-6-deoxy-D-mannose; dTDP-6-deoxy-beta-L-talose; dTDP-L-rhamnose; CDP-3,6-dideoxy-D-glucose; CDP-3,6-dideoxy-D-mannose; UDP-alpha-D-galactofuranose; dTDP-4-amino-4,6-dideoxy-D-glucose; CDP-4-dehydro-3,6-dideoxy-D-glucose; dTDP-4-amino-4,6-dideoxy-D-galactose; N-Acetyl-alpha-D-glucosamine 1-phosphate; UDP-N-acetyl-2-amino-2-deoxy-D-glucuronate; UDP-2-acetamido-4-dehydro-2,6-dideoxyglucose; UDP-2-acetamido-4-amino-2,4,6-trideoxy-alpha-D-glucose; dTDP-4-acetamido-4,6-dideoxy-D-glucose; UDP-N-acetyl-D-mannosaminouronate; dTDP-D-fucose; dTDP-4-oxo-6-deoxy-D-glucose; dTDP-3-oxo-6-deoxy-D-glucose; dTDP-3-amino-3,6-dideoxy-D-glucose; UDP-N-acetyl-D-galactosaminuronic acid; CDP-4-dehydro-3,6-dideoxy-D-glucose epimer; CDP-ascarylose; UDP-2,3-diacetamido-2,3-dideoxy-alpha-D-glucuronate; UDP-2,3-diacetamido-2,3-dideoxy-alpha-D-mannuronate; UDP-2-acetamido-2,6-dideoxy-beta-L-arabino-hexos-4-ulose; dTDP-3-amino-3,6-dideoxy-alpha-D-galactopyranose; dTDP-3-dehydro-6-deoxy-alpha-D-galactopyranose; UDP-4-amino-4,6-dideoxy-N-acetyl-beta-L-altrosamine; UDP-2,4-bis(acetamido)-2,4,6-trideoxy-beta-L-altropyranose; 2,4-Bis(acetamido)-2,4,6-trideoxy-beta-L-altropyranose; Pseudaminic acid; CMP-pseudaminic acid; dTDP-3-acetamido-3,6-dideoxy-alpha-D-galactopyranose; UDP-2-acetamido-3-amino-2,3-dideoxy-alpha-D-glucuronate; UDP-2-acetamido-2-deoxy-alpha-D-ribo-hex-3-uluronate; dTDP-4-acetamido-4,6-dideoxy-alpha-D-galactose; GDP-4-dehydro-3,6-dideoxy-alpha-D-mannose; GDP-beta-L-colitose; GDP-4-amino-4,6-dideoxy-alpha-D-mannose; GDP-4-acetamido-4,6-dideoxy-alpha-D-mannose; dTDP-alpha-D-fucofuranose; UDP-2-acetamido-2,6-dideoxy-beta-L-talose; UDP-2-acetamido-2,6-dideoxy-beta-L-lyxo-4-hexulose; UDP-N-acetyl-beta-L-fucosamine; UDP-2-acetamido-2-deoxy-alpha-D-galacturonamide; UDP-2,3-dideoxy-2-acetamido-3-acetamidino-alpha-D-mannuronic acid; UDP-2-acetamido-4-(D-alanylamino)-2,4,6-trideoxy-alpha-D-glucopyranose; UDP-2-acetamido-4-(D-alanylamino)-2,4,6-trideoxy-alpha-D-mannopyranose; 2-Acetamido-4-(D-alanylamino)-2,4,6-trideoxy-D-mannopyranose; 5-N-Acetyl-7-N-(D-alanyl)-legionaminic acid; CMP-5-N-acetyl-7-N-(D-alanyl)-legionaminic acid; UDP-2,4-diacetamido-2,4,6-trideoxy-beta-L-idose; UDP-2,4-diacetamido-2,4,6-trideoxy-beta-L-gulose; 2,4-Diacetamido-2,4,6-trideoxy-beta-L-gulose; 5,7-Diacetamido-3,5,7,9-tetradeoxy-L-glycero-D-galacto-non-2-ulosonic acid; CMP-5,7-diacetamido-3,5,7,9-tetradeoxy-L-glycero-D-galacto-non-2-ulosonic acid; dTDP-3-acetamido-3,6-dideoxy-alpha-D-glucose; UDP-2-acetamido-2,6-dideoxy-beta-L-mannose; UDP-2-acetamido-2,6-dideoxy-beta-L-glucose; UDP-2-acetamido-2,6-dideoxy-alpha-D-galactose; UDP-2-acetamido-2,6-dideoxy-alpha-D-glucose; UDP-2,6-dideoxy-2-acetamidino-beta-L-galactose; UDP-4-amino-4,6-dideoxy-N-acetyl-beta-L-idosamine; GDP-N-formyl-alpha-D-perosamine; UDP-2-acetamido-4-amino-2,4,6-trideoxy-D-galactose; UDP-2-acetamido-2-deoxy-L-altruronic acid

## Modules complete in this genome
- dTDP-L-Rha biosynthesis, Glc-1P => dTDP-L-Rha (M00793)

## Related pathways
- Amino sugar and nucleotide sugar metabolism
